# Lysine degradation - Lapidilactobacillus dextrinicus
KEGG pathway ldx00310
Organism: Lapidilactobacillus dextrinicus (Prokaryotes > Bacteria > Bacilli > Lapidilactobacillus)
Projected from a reference pathway through KEGG orthologs, so not all of it need apply to this organism.
Only part of this genome's gene assignments is listed here.
Class: Metabolism > Amino acid metabolism

## Reactions
5-Oxopentanoate <=> Glutarate. 5-Oxopentanoate + NAD+ + H2O <=> Glutarate + NADH + H+ (R02401, EC 1.2.1.20). Catalysed by succinate-semialdehyde dehydrogenase / glutarate-semialdehyde dehydrogenase: LH506_03435, LH506_06630.
Acetoacetyl-CoA => Acetyl-CoA. 2 Acetyl-CoA <=> CoA + Acetoacetyl-CoA (R00238, EC 2.3.1.9). Catalysed by acetyl-CoA C-acetyltransferase: LH506_01110.
